Amino acid metabolism > degradation > aromatic amino acid > aromatic-amino-acid aminotransferase
Petunia axillaris, MapMan bin assignment (PLAZA 5.0)

Identifier: 4.2.8.1
Parent bin: Amino acid metabolism > degradation > aromatic amino acid

Genes assigned to this bin (1):
- Peaxi162Scf00015g00230
